Organism: Brachypodium distachyon
Source: MapMan bin assignment (PLAZA 5.0)

Genes assigned to this bin (1):
- LOC112268514 (pentatricopeptide repeat-containing protein At3g09040, mitochondrial)

MapMan bin: RNA processing > organelle machinery > RNA modification > C-to-U RNA editing > PPR-type RNA editing factor activities > RNA editing factor (MEF12)
Identifier: 16.11.3.3.4.10
Parent bin: RNA processing > organelle machinery > RNA modification > C-to-U RNA editing > PPR-type RNA editing factor activities
